D-ribose degradation in Altericroceibacterium endophyticum

Class: Carbohydrate metabolism. Proteins placed by automatic annotation (unreviewed entries).

Sub-pathway: D-ribose 5-phosphate from beta-D-ribopyranose
Step 2 of 2: ribokinase (EC 2.7.1.15). Genes: rbsK (GRI91_04565, A0A6I4T535)
  D-ribose + ATP = D-ribose 5-phosphate + ADP + H(+) [RHEA:13697]
